Gluconeogenesis in Dyadobacter soli

Class: Carbohydrate biosynthesis. Proteins placed by automatic annotation (unreviewed entries).

Member: glucose-6-phosphate isomerase (EC 5.3.1.9). Genes: pgi (SAMN04487996_101431, A0A1G6W495)
  alpha-D-glucose 6-phosphate = beta-D-fructose 6-phosphate [RHEA:11816]
Member: triose-phosphate isomerase (EC 5.3.1.1). Genes: tpiA (SAMN04487996_114163, A0A1G7QXL0)
  D-glyceraldehyde 3-phosphate = dihydroxyacetone phosphate [RHEA:18585]
